Organism: Orientia tsutsugamushi Ikeda, genome GCF_000010205.1 (Alphaproteobacteria); 1 of 7 orthologous groups of one pathway present.

- DotG, Type IVB secretion/DNA transfer system protein DotG/IcmE, contains pentapeptide repeats (COG1357): OTT_RS01435 (WP_012461002.1, 586 aa), OTT_RS08520 (WP_231840755.1, 1208 aa)
Not found in this genome: DotC (COG6034), DotD (COG6035), DotE (COG6036), DotF (COG6037), DotH (COG6038), DotN (COG6039)

Pathway or system: Type IVB secretion/DNA transfer system.
